Path2Models BMID000000141148: Betalain biosynthesis
Organism: Thermococcus sibiricus (strain MM 739 / DSM 12597)
1 reaction and 1 gene.
The model assigns no subsystems; reactions are grouped by the KEGG pathway of their KEGG reaction, so a group may be only a fragment of its pathway. Arrows are two-way because the pipeline did not curate directions.

reaction | equation | compartment | EC | gene rule | PMID
3,4-Dihydroxy-L-phenylalanine carboxy-lyase | H(+) + L-dopa zwitterion <=> CO(2) + dopamine | intracellular | 4.1.1.25, 4.1.1.28 | mfnA | -